UMP biosynthesis via de novo pathway in Tenacibaculum holothuriorum

Class: Pyrimidine metabolism. Proteins placed by automatic annotation (unreviewed entries).

Sub-pathway: (S)-dihydroorotate from bicarbonate
Step 1 of 3: carbamoyl-phosphate synthase (glutamine-hydrolyzing) (EC 6.3.5.5); glutaminase (EC 3.5.1.2). Genes: carA (WH52_06760, A0A1Y2PFF6)
  hydrogencarbonate + L-glutamine + 2 ATP + H2O = carbamoyl phosphate + L-glutamate + 2 ADP + phosphate + 2 H(+) [RHEA:18633]
  L-glutamine + H2O = L-glutamate + NH4(+) [RHEA:15889]
Step 2 of 3: aspartate carbamoyltransferase (EC 2.1.3.2). Genes: pyrB (WH52_05340, A0A1Y2PES2)
  carbamoyl phosphate + L-aspartate = N-carbamoyl-L-aspartate + phosphate + H(+) [RHEA:20013]

Sub-pathway: orotate from (S)-dihydroorotate (quinone route)
Step 1 of 1: dihydroorotate dehydrogenase (quinone) (EC 1.3.5.2). Genes: pyrD (WH52_01660, A0A1Y2PI14)
  (S)-dihydroorotate + a quinone = orotate + a quinol [RHEA:30187]

Sub-pathway: UMP from orotate
Step 1 of 2: orotate phosphoribosyltransferase (EC 2.4.2.10). Genes: pyrE (WH52_07710, A0A1Y2PCK3)
  orotidine 5'-phosphate + diphosphate = orotate + 5-phospho-alpha-D-ribose 1-diphosphate [RHEA:10380]
Step 2 of 2: orotidine-5'-phosphate decarboxylase (EC 4.1.1.23). Genes: pyrF (WH52_12565, A0A1Y2PA10)
  orotidine 5'-phosphate + H(+) = UMP + CO2 [RHEA:11596]
